1,4-dihydroxy-2-naphthoate biosynthesis in Nocardiopsis algeriensis

Class: Quinol/quinone metabolism. Proteins placed by automatic annotation (unreviewed entries).

Sub-pathway: 1,4-dihydroxy-2-naphthoate from chorismate
Step 2 of 7: 2-succinyl-5-enolpyruvyl-6-hydroxy-3-cyclohexene-1-carboxylic-acid synthase (EC 2.2.1.9). Genes: menD (FHS13_002086, A0A841IUA9)
  isochorismate + 2-oxoglutarate + H(+) = 5-enolpyruvoyl-6-hydroxy-2-succinyl-cyclohex-3-ene-1-carboxylate + CO2 [RHEA:25593]
Step 4 of 7: o-succinylbenzoate synthase (EC 4.2.1.113). Genes: menC (FHS13_002087, A0A841IS99)
  (1R,6R)-6-hydroxy-2-succinyl-cyclohexa-2,4-diene-1-carboxylate = 2-succinylbenzoate + H2O [RHEA:10196]
Step 6 of 7: 1,4-dihydroxy-2-naphthoyl-CoA synthase (EC 4.1.3.36). Genes: menB (FHS13_002088, A0A841IN20)
  2-succinylbenzoyl-CoA + H(+) = 1,4-dihydroxy-2-naphthoyl-CoA + H2O [RHEA:26562]
